Glycolysis in Trichlorobacter lovleyi IAE

Genome GCF_015239775.1 (Thermodesulfobacteriota); 10 of 18 orthologous groups present.

- PfkA, 6-phosphofructokinase, ATP- or PPi-dependent (COG0205; EC 2.7.1.11;EC 2.7.1.90): FY034_RS11290 (WP_265550580.1, 364 aa), FY034_RS11335 (WP_265550598.1, 320 aa)
  beta-D-fructose 6-phosphate + ATP = beta-D-fructose 1,6-bisphosphate + ADP + H(+); beta-D-fructose 6-phosphate + diphosphate = beta-D-fructose 1,6-bisphosphate + phosphate + H(+)
- RbsK, 6-phosphofructokinase, ribokinase family (COG0524; EC 2.7.1.11): FY034_RS17020 (WP_265552696.1, 305 aa)
  beta-D-fructose 6-phosphate + ATP = beta-D-fructose 1,6-bisphosphate + ADP + H(+)
- Fba, Fructose bisphosphate aldolase, class II (COG0191; EC 4.1.2.13): FY034_RS03850 (WP_265553883.1, 325 aa)
  beta-D-fructose 1,6-bisphosphate = D-glyceraldehyde 3-phosphate + dihydroxyacetone phosphate
- TpiA, Triosephosphate isomerase (COG0149; EC 5.3.1.1): FY034_RS06735 (WP_265554626.1, 251 aa)
  D-glyceraldehyde 3-phosphate = dihydroxyacetone phosphate
- GapA, Glyceraldehyde-3-phosphate dehydrogenase (COG0057; EC 1.2.1.12): FY034_RS06725 (WP_012469674.1, 334 aa), FY034_RS11560 (WP_265550682.1, 479 aa)
  D-glyceraldehyde 3-phosphate + phosphate + NAD(+) = (2R)-3-phospho-glyceroyl phosphate + NADH + H(+)
- Pgk, 3-phosphoglycerate kinase (COG0126; EC 2.7.2.3): FY034_RS06730 (WP_265554625.1, 397 aa)
  (2R)-3-phosphoglycerate + ATP = (2R)-3-phospho-glyceroyl phosphate + ADP
- GpmI, Phosphoglycerate mutase, BPG-independent (COG0696; EC 5.4.2.12): FY034_RS16935 (WP_265552664.1, 512 aa)
  (2R)-2-phosphoglycerate = (2R)-3-phosphoglycerate
- ApgM, Phosphoglycerate mutase, BPG-independent, archaeal type (COG3635; EC 5.4.2.12): FY034_RS11105 (WP_265550515.1, 398 aa)
  (2R)-2-phosphoglycerate = (2R)-3-phosphoglycerate
- Eno, Enolase (COG0148; EC 4.2.1.11): FY034_RS09195 (WP_265549817.1, 431 aa)
  (2R)-2-phosphoglycerate = phosphoenolpyruvate + H2O
- PykF, Pyruvate kinase (COG0469; EC 2.7.1.40): FY034_RS06685 (WP_265554622.1, 480 aa)
  pyruvate + ATP = phosphoenolpyruvate + ADP + H(+)
Not found in this genome: Glk (COG0837), Hxk (COG5026), Pgi (COG0166), OxdD (COG2140), Pfk2 (COG4809), Fba1 (COG3588), FbaB (COG1830), GpmA (COG0588)
